Tyrosine metabolism in Nocardia pneumoniae NBRC 100136
Subsystem of EMBL GEMs Nocardia pneumoniae NBRC 100136, a genome-scale metabolic model of Nocardia pneumoniae NBRC 100136. It holds 7 reactions and 5 genes.
The model file names no subsystems; reactions are grouped by the subsystem or pathway that their identifiers have in BiGG, VMH, KEGG or MetaCyc, so a group may be only a fragment of its pathway.

1. 4 Hydroxyphenylpyruvateoxygen oxidoreductase, EC 1.13.11.27
   3-(4-Hydroxyphenyl)pyruvate + O2 → CO2 + Homogentisate  (cytosol)
   Genes: WP_040783685.1

2. Homogentisateoxygen 1 2 oxidoreductase  decyclizing, EC 1.13.11.5
   O2 + Homogentisate → H+ + 4 Maleylacetoacetate  (cytosol)
   Genes: WP_040784365.1

3. Maleylacetoacetate isomerase, EC 5.2.1.2
   4 Maleylacetoacetate → 4 Fumarylacetoacetate  (cytosol)
   Genes: WP_040785699.1

4. Fumarylacetoacetase, EC 3.7.1.2
   H2O + 4 Fumarylacetoacetate → Acetoacetate + Fumarate + H+  (cytosol)
   Genes: WP_083889805.1

5. 4 carboxy 2 hydroxymuconate 6 semialdehyde dehydrogenase, EC 1.2.1.60
   H2O + NAD+ + 2-Hydroxy-5-carboxymethylmuconate-Semialdehyde → 2 H+ + NADH + 5-Carboxymethyl-2-hydroxymuconate  (cytosol)

6. 5 carboxymethyl 2 hydroxymuconate delta isomerase, EC 5.3.3.10
   5-Carboxymethyl-2-hydroxymuconate → 5-Carboxy-2-oxohept-3-enedioate  (cytosol)

7. 2-hydroxyhepta-2,4-diene-1,7-dioate isomerase
   2-Hydroxyhepta-2-4-dienedioate ⇌ 2-Oxohept-3-ene-1,7-dioate  (cytosol)
   Genes: WP_040786788.1